Pyridoxal 5'-phosphate biosynthesis in Fusarium proliferatum ET1

Class: Cofactor biosynthesis. Proteins placed by automatic annotation (unreviewed entries).

Member: pyridoxal 5'-phosphate synthase (glutamine hydrolyzing) (EC 4.3.3.6). Genes: FPRO_02412 (A0A1L7V957)
  aldehydo-D-ribose 5-phosphate + D-glyceraldehyde 3-phosphate + L-glutamine = pyridoxal 5'-phosphate + L-glutamate + phosphate + 3 H2O + H(+) [RHEA:31507]
